# Protein translocation > chloroplast > inner envelope Sec2 post-import insertion system > component SecE2

Organism: Secale cereale
Source: MapMan bin assignment (PLAZA 5.0)

Genes assigned to this bin (2):
- GWHGASIY026425
- GWHGASIY026419

Identifier: 23.1.4.3
Parent bin: Protein translocation > chloroplast > inner envelope Sec2 post-import insertion system
